MapMan bin: Protein biosynthesis > organelle machinery > translation initiation > initiation factor (IF-3)
Species: Brassica rapa
Database: MapMan bin assignment (PLAZA 5.0)
Identifier: 17.7.3.4
Parent bin: Protein biosynthesis > organelle machinery > translation initiation

Genes assigned to this bin (3):
- BraA04t17449Z
- BraA03t15065Z
- BraA07t28205Z
